L-phenylalanine degradation in Arthrobotrys flagrans

Class: Amino-acid degradation. Proteins placed by automatic annotation (unreviewed entries).

Sub-pathway: acetoacetate and fumarate from L-phenylalanine
Step 6 of 6: fumarylacetoacetase (EC 3.7.1.2). Genes: DFL_001729 (A0A437A8E3)
  4-fumarylacetoacetate + H2O = acetoacetate + fumarate + H(+) [RHEA:10244]

Not placed at a step:
Other members. Genes: DFL_008024 (A0A436ZML5), DFL_001723 (A0A437A8D8), DFL_001725 (A0A437A8S3)
